A KEGG organism pathway
Organism: Streptomyces chartreusis (Prokaryotes > Bacteria > Actinomycetota > Streptomyces)
Genes are placed on KEGG's reference pathway by orthology. The organism may not use every step.

## Reactions
* Geranylgeranyl diphosphate => Prephytoene diphosphate. 2 Geranylgeranyl diphosphate <=> Diphosphate + Prephytoene diphosphate (R02065, EC 2.5.1.32). Catalysed by 15-cis-phytoene synthase: hpnD (CP983_06430), CP983_11180.
* Prephytoene diphosphate => 15-cis-Phytoene. Prephytoene diphosphate <=> Diphosphate + 15-cis-Phytoene (R04218, EC 2.5.1.32). Catalysed by 15-cis-phytoene synthase: hpnD, CP983_11180.
* Prephytoene diphosphate => 15-cis-Phytoene. Prephytoene diphosphate <=> all-trans-Phytoene + Diphosphate (R07270, EC 2.5.1.32). Catalysed by 15-cis-phytoene synthase: hpnD, CP983_11180.

Name of this pathway: Carotenoid biosynthesis - Streptomyces chartreusis
KEGG pathway scha00906
Class: Metabolism > Metabolism of terpenoids and polyketides
